Organism: Sneathiella aquimaris 216LB-ZA1-12, genome GCF_026409565.1 (Alphaproteobacteria); 7 of 9 orthologous groups of one pathway present.

- UbiA, 4-hydroxybenzoate polyprenyltransferase (COG0382; EC 2.5.1.39): OIR97_RS05220 (WP_169544535.1, 311 aa)
  an all-trans-polyprenyl diphosphate + 4-hydroxybenzoate = a 4-hydroxy-3-(all-trans-polyprenyl)benzoate + diphosphate
- UbiD, 3-polyprenyl-4-hydroxybenzoate decarboxylase catalytic subunit (COG0043; EC 4.1.1.98): OIR97_RS05215 (WP_169544534.1, 502 aa)
  a 4-hydroxy-3-(all-trans-polyprenyl)benzoate + H(+) = a 2-(all-trans-polyprenyl)phenol + CO2
- UbiX, 3-polyprenyl-4-hydroxybenzoate decarboxylase partner subunit (COG0163; EC 2.5.1.129): OIR97_RS12980 (WP_169546133.1, 192 aa)
  dimethylallyl phosphate + FMNH2 = prenylated FMNH2 + phosphate
- UbiH, 2-polyprenyl-6-methoxyphenol hydroxylase (COG0654; EC 1.14.13.240): OIR97_RS01015 (WP_169543885.1, 406 aa), OIR97_RS02745 (WP_169544182.1, 442 aa), OIR97_RS06320 (WP_169544734.1, 552 aa), OIR97_RS06410 (WP_169544752.1, 390 aa), OIR97_RS10120 (WP_169545514.1, 417 aa), OIR97_RS18465 (WP_169543668.1, 764 aa)
  a 2-(all-trans-polyprenyl)phenol + NADPH + O2 + H(+) = a 3-(all-trans-polyprenyl)benzene-1,2-diol + NADP(+) + H2O
- AarF, Probable protein kinase of UbiI (COG0661): OIR97_RS18660 (WP_169543705.1, 538 aa)
- UbiG, 2-polyprenyl-6-hydroxyphenol methylase (COG2227; EC 2.1.1.222): OIR97_RS01155 (WP_169543905.1, 211 aa), OIR97_RS01665 (WP_169543994.1, 237 aa), OIR97_RS01710 (WP_169544003.1, 247 aa), OIR97_RS03225 (WP_169546238.1, 414 aa), OIR97_RS03710 (WP_169546328.1, 253 aa), OIR97_RS15530 (WP_169543143.1, 752 aa), OIR97_RS16725 (WP_169543353.1, 412 aa)
  a 3-(all-trans-polyprenyl)benzene-1,2-diol + S-adenosyl-L-methionine = a 2-methoxy-6-(all-trans-polyprenyl)phenol + S-adenosyl-L-homocysteine + H(+)
- COQ7, Demethoxyubiquinone hydroxylase (COG2941; EC 1.14.99.60): OIR97_RS17215 (WP_219821583.1, 192 aa)
  a 5-methoxy-2-methyl-3-(all-trans-polyprenyl)benzene-1,4-diol + AH2 + O2 = a 3-demethylubiquinol + A + H2O
Not found in this genome: UbiC (COG3161), COQ4 (COG5031)

Pathway or system: Ubiquinone biosynthesis.
